EMBL GEMs Bacillus anthracis str Sterne: Glutamate metabolism
Organism: Bacillus anthracis str Sterne
3 reactions and 4 genes.
The model file names no subsystems; reactions are grouped by the subsystem or pathway that their identifiers have in BiGG, VMH, KEGG or MetaCyc, so a group may be only a fragment of its pathway.

- ATP + L-Glutamate + Ammonium -> ADP + L-Glutamine + H+ + Phosphate in the cytosol. Glutamine synthetase (EC 6.3.1.2), encoded by YP_029803.1.
- L-Glutamine + H2O -> L-Glutamate + Ammonium in the cytosol. Glutaminase (EC 6.3.5.5), encoded by YP_026751.1 or YP_029190.1.
- L-Glutamate + H2O + NAD+ -> 2-Oxoglutarate + H+ + NADH + Ammonium in the cytosol. Glutamate dehydrogenase  NAD (EC 1.4.1.4), encoded by YP_027670.1.